A KEGG organism pathway
Organism: Brevibacillus borstelensis (Prokaryotes > Bacteria > Bacilli > Brevibacillus)
Projected from a reference pathway through KEGG orthologs, so not all of it need apply to this organism.
Only part of this genome's gene assignments is listed here.

Reaction sequence 1 (genes listed for only part of it):
(1) Chorismate => 3-[(1-Carboxyvinyl)oxy]benzoate. Chorismate <=> 3-[(1-Carboxyvinyl)oxy]benzoate + H2O (R10666, EC 4.2.1.151). Catalysed by chorismate dehydratase: RFB14_14625.
(2) 3-[(1-Carboxyvinyl)oxy]benzoate => 6-Amino-6-deoxyfutalosine. S-Adenosyl-L-methionine + 3-[(1-Carboxyvinyl)oxy]benzoate + H2O <=> 6-Amino-6-deoxyfutalosine + L-Methionine + HCO3- (R10667, EC 2.5.1.120). Catalysed by aminodeoxyfutalosine synthase: mqnE (RFB14_05095).
(3) 6-Amino-6-deoxyfutalosine => Dehypoxanthine futalosine. Reaction R10668.
(4) Dehypoxanthine futalosine => Cyclic dehypoxanthine futalosine. Dehypoxanthine futalosine + S-Adenosyl-L-methionine <=> Cyclic dehypoxanthine futalosine + 5'-Deoxyadenosine + L-Methionine (R08588, EC 1.21.98.1). Catalysed by cyclic dehypoxanthinyl futalosine synthase: mqnC (RFB14_13450).
(5) Cyclic dehypoxanthine futalosine => 1,4-Dihydroxy-6-naphthoate. Reaction R08589.

Further reactions:
(1R,6R)-6-Hydroxy-2-succinylcyclohexa-2,4-diene-1-carboxylate => 2-Succinylbenzoate. 2-Succinylbenzoate + H2O <=> (1R,6R)-6-Hydroxy-2-succinylcyclohexa-2,4-diene-1-carboxylate (R04031, EC 4.2.1.113). Catalysed by o-succinylbenzoate synthase: menC (RFB14_06780).
2-Methoxy-6-all-trans-polyprenyl-1,4-benzoquinol => 5-Methoxy-2-methyl-3-(all-trans-polyprenyl)benzene-1,4-diol. S-Adenosyl-L-methionine + 2-Methoxy-6-all-trans-polyprenyl-1,4-benzoquinol <=> S-Adenosyl-L-homocysteine + 5-Methoxy-2-methyl-3-(all-trans-polyprenyl)benzene-1,4-diol (R09737, EC 2.1.1.201). Catalysed by demethylmenaquinone methyltransferase / 2-methoxy-6-polyprenyl-1,4-benzoquinol methylase: RFB14_14640.
Demethylmenaquinol => Menaquinol. Demethylmenaquinol + S-Adenosyl-L-methionine <=> Menaquinol + S-Adenosyl-L-homocysteine (R09736, EC 2.1.1.163). Catalysed by demethylmenaquinone methyltransferase / 2-methoxy-6-polyprenyl-1,4-benzoquinol methylase: RFB14_14640.
4-Hydroxy-3-polyprenylbenzoate => 2-Polyprenylphenol. 2-Polyprenylphenol + CO2 <=> 4-Hydroxy-3-polyprenylbenzoate (R04985, EC 4.1.1.98). Catalysed by flavin prenyltransferase: RFB14_14630.
3-(4-Hydroxyphenyl)pyruvate => Homogentisate. 3-(4-Hydroxyphenyl)pyruvate + Oxygen <=> Homogentisate + CO2 (R02521, EC 1.13.11.27). Catalysed by 4-hydroxyphenylpyruvate dioxygenase: hppD (RFB14_06555).
2-Polyprenyl-6-methoxy-1,4-benzoquinone + S-Adenosyl-L-methionine <=> 2-Polyprenyl-3-methyl-6-methoxy-1,4-benzoquinone + S-Adenosyl-L-homocysteine (R08774). Catalysed by demethylmenaquinone methyltransferase / 2-methoxy-6-polyprenyl-1,4-benzoquinol methylase: RFB14_14640.

This pathway is Ubiquinone and other terpenoid-quinone biosynthesis - Brevibacillus borstelensis.
KEGG pathway bbor00130
Class: Metabolism > Metabolism of cofactors and vitamins

Ubiquinone (UQ), also called coenzyme Q, and plastoquinone (PQ) are electron carriers in oxidative phosphorylation and photosynthesis, respectively. The quinoid nucleus of ubiquinone is derived from the shikimate pathway; 4-hydroxybenzoate is directly formed from chorismate in bacteria, while it can be formed from either chorismate or tyrosine in yeast. The following biosynthesis of terpenoid moiety involves reactions of prenylation, decarboxylation, and three hydroxylations alternating with three methylations. The order of these reactions are somewhat different between bacteria and yeast. Phylloquinone (vitamin K1), menaquinone (vitamin K2), and tocopherol (vitamin E) are fat-soluble vitamins. Phylloquinone is a compound present in all photosynthetic plants serving as a cofactor for photosystem I-mediated electron transport. Menaquinone is an obligatory component of the electron-transfer pathway in bacteria.
